MapMan bin: Cytoskeleton organisation > actin and tubulin folding > CCT chaperonin folding complex > subunit theta (CCT8)
Species: Avicennia marina
Database: MapMan bin assignment (PLAZA 5.0)
Identifier: 20.3.1.8
Parent bin: Cytoskeleton organisation > actin and tubulin folding > CCT chaperonin folding complex

Genes assigned to this bin (2):
- MSTRG.10861
- MSTRG.26066
